A KEGG organism pathway
Organism: Anaerobacillus isosaccharinicus (Prokaryotes > Bacteria > Bacilli > Anaerobacillus)
Projected from a reference pathway through KEGG orthologs, so not all of it need apply to this organism.

Reaction sequence 1 (genes listed for only part of it)
1. L-Leucine <=> 4-Methyl-2-oxopentanoate. L-Leucine + 2-Oxoglutarate <=> 4-Methyl-2-oxopentanoate + L-Glutamate (R01090, EC 2.6.1.42). Catalysed by branched-chain amino acid aminotransferase: AWH56_023340.
2. 4-Methyl-2-oxopentanoate + Enzyme N6-(lipoyl)lysine => [Dihydrolipoyllysine-residue (2-methylpropanoyl)transferase] S-(3-methylbutanoyl)dihydrolipoyllysine. 4-Methyl-2-oxopentanoate + Thiamin diphosphate <=> 3-Methyl-1-hydroxybutyl-ThPP + CO2 (R07601, EC 1.2.4.4). Catalysed by 2-oxoisovalerate dehydrogenase E1 component subunit alpha: AWH56_025970; 2-oxoisovalerate dehydrogenase E1 component subunit beta: AWH56_025965. Then: 3-Methyl-1-hydroxybutyl-ThPP + Enzyme N6-(lipoyl)lysine <=> [Dihydrolipoyllysine-residue (2-methylpropanoyl)transferase] S-(3-methylbutanoyl)dihydrolipoyllysine + Thiamin diphosphate (R07602, EC 1.2.4.4). Catalysed by 2-oxoisovalerate dehydrogenase E1 component subunit alpha: AWH56_025970; 2-oxoisovalerate dehydrogenase E1 component subunit beta: AWH56_025965.
3. [Dihydrolipoyllysine-residue (2-methylpropanoyl)transferase] S-(3-methylbutanoyl)dihydrolipoyllysine => 3-Methylbutanoyl-CoA + Enzyme N6-(dihydrolipoyl)lysine. 3-Methylbutanoyl-CoA + Enzyme N6-(dihydrolipoyl)lysine <=> CoA + [Dihydrolipoyllysine-residue (2-methylpropanoyl)transferase] S-(3-methylbutanoyl)dihydrolipoyllysine (R04097, EC 2.3.1.168). Catalysed by 2-oxoisovalerate dehydrogenase E2 component (dihydrolipoyl transacylase): AWH56_025960.
4. Enzyme N6-(dihydrolipoyl)lysine => Enzyme N6-(lipoyl)lysine. Enzyme N6-(dihydrolipoyl)lysine + NAD+ <=> Enzyme N6-(lipoyl)lysine + NADH + H+ (R07618, EC 1.8.1.4). Catalysed by dihydrolipoyl dehydrogenase: lpdA (AWH56_016445), lpdA (AWH56_025975).
5. From the product of step 3: 3-Methylbutanoyl-CoA => 3-Methylcrotonyl-CoA. 3-Methylbutanoyl-CoA + FAD <=> 3-Methylcrotonyl-CoA + FADH2 (R04095, EC 1.3.8.7). Catalysed by acyl-CoA dehydrogenase: AWH56_010090.
6. 3-Methylcrotonyl-CoA => 3-Methylglutaconyl-CoA. Reaction R04138. No gene is listed for this step.
7. 3-Methylglutaconyl-CoA <=> (S)-3-Hydroxy-3-methylglutaryl-CoA. Reaction R02085. No gene is listed for this step.
8. (S)-3-Hydroxy-3-methylglutaryl-CoA => Acetoacetate. (S)-3-Hydroxy-3-methylglutaryl-CoA <=> Acetyl-CoA + Acetoacetate (R01360, EC 4.1.3.4). Catalysed by hydroxymethylglutaryl-CoA lyase: AWH56_000735.

Reaction sequence 2
1. Propanoyl-CoA => (S)-Methylmalonyl-CoA. ATP + Propanoyl-CoA + HCO3- <=> ADP + Orthophosphate + (S)-Methylmalonyl-CoA (R01859, EC 6.4.1.3). Catalysed by propionyl-CoA carboxylase beta subunit: AWH56_015165.
2. (S)-Methylmalonyl-CoA <=> (R)-Methylmalonyl-CoA. (R)-Methylmalonyl-CoA <=> (S)-Methylmalonyl-CoA (R02765, EC 5.1.99.1). Catalysed by methylmalonyl-CoA/ethylmalonyl-CoA epimerase: mce (AWH56_020525), mce (AWH56_025865).
3. (R)-Methylmalonyl-CoA <=> Succinyl-CoA (R00833, EC 5.4.99.2). Catalysed by methylmalonyl-CoA mutase: AWH56_015170, scpA (AWH56_015175).

Further reactions
L-Leucine <=> 4-Methyl-2-oxopentanoate. L-Leucine + H2O + NAD+ <=> 4-Methyl-2-oxopentanoate + Ammonia + NADH + H+ (R01088, EC 1.4.1.9). Catalysed by leucine dehydrogenase: bcd (AWH56_025985).
3-Methyl-2-oxobutanoic acid + Thiamin diphosphate => 2-Methyl-1-hydroxypropyl-ThPP. 3-Methyl-2-oxobutanoic acid + Thiamin diphosphate <=> 2-Methyl-1-hydroxypropyl-ThPP + CO2 (R07599, EC 1.2.4.4). Catalysed by 2-oxoisovalerate dehydrogenase E1 component subunit alpha: AWH56_025970; 2-oxoisovalerate dehydrogenase E1 component subunit beta: AWH56_025965.
2-Methyl-1-hydroxypropyl-ThPP + Enzyme N6-(lipoyl)lysine <=> [Dihydrolipoyllysine-residue (2-methylpropanoyl)transferase] S-(2-methylpropanoyl)dihydrolipoyllysine + Thiamin diphosphate (R07600, EC 1.2.4.4). Catalysed by 2-oxoisovalerate dehydrogenase E1 component subunit alpha: AWH56_025970; 2-oxoisovalerate dehydrogenase E1 component subunit beta: AWH56_025965.
(S)-3-Methyl-2-oxopentanoic acid + Thiamin diphosphate => 2-Methyl-1-hydroxybutyl-ThPP. (S)-3-Methyl-2-oxopentanoic acid + Thiamin diphosphate <=> 2-Methyl-1-hydroxybutyl-ThPP + CO2 (R07603, EC 1.2.4.4). Catalysed by 2-oxoisovalerate dehydrogenase E1 component subunit alpha: AWH56_025970; 2-oxoisovalerate dehydrogenase E1 component subunit beta: AWH56_025965.
Enzyme N6-(lipoyl)lysine + 2-Methyl-1-hydroxybutyl-ThPP => [Dihydrolipoyllysine-residue (2-methylpropanoyl)transferase] S-(2-methylbutanoyl)dihydrolipoyllysine + Thiamin diphosphate. 2-Methyl-1-hydroxybutyl-ThPP + Enzyme N6-(lipoyl)lysine <=> [Dihydrolipoyllysine-residue (2-methylpropanoyl)transferase] S-(2-methylbutanoyl)dihydrolipoyllysine + Thiamin diphosphate (R07604, EC 1.2.4.4). Catalysed by 2-oxoisovalerate dehydrogenase E1 component subunit alpha: AWH56_025970; 2-oxoisovalerate dehydrogenase E1 component subunit beta: AWH56_025965.
[Dihydrolipoyllysine-residue (2-methylpropanoyl)transferase] S-(2-methylbutanoyl)dihydrolipoyllysine => (S)-2-Methylbutanoyl-CoA + Enzyme N6-(dihydrolipoyl)lysine. (S)-2-Methylbutanoyl-CoA + Enzyme N6-(dihydrolipoyl)lysine <=> CoA + [Dihydrolipoyllysine-residue (2-methylpropanoyl)transferase] S-(2-methylbutanoyl)dihydrolipoyllysine (R03174, EC 2.3.1.168). Catalysed by 2-oxoisovalerate dehydrogenase E2 component (dihydrolipoyl transacylase): AWH56_025960.
(S)-2-Methylbutanoyl-CoA => 2-Methylbut-2-enoyl-CoA. (S)-2-Methylbutanoyl-CoA + Acceptor <=> 2-Methylbut-2-enoyl-CoA + Reduced acceptor (R03172, EC 1.3.8.1, 1.3.8.7). Catalysed by butyryl-CoA dehydrogenase: AWH56_006460; acyl-CoA dehydrogenase: AWH56_010090.
2-Methylacetoacetyl-CoA => Propanoyl-CoA + Acetyl-CoA. Propanoyl-CoA + Acetyl-CoA <=> CoA + 2-Methylacetoacetyl-CoA (R00927, EC 2.3.1.16). Catalysed by acetyl-CoA acyltransferase: AWH56_004105, AWH56_013350.
Acetyl-CoA <=> Acetoacetyl-CoA. 2 Acetyl-CoA <=> CoA + Acetoacetyl-CoA (R00238, EC 2.3.1.16, 2.3.1.9). Catalysed by acetyl-CoA C-acetyltransferase: AWH56_006475, AWH56_019535; acetyl-CoA acyltransferase: AWH56_004105, AWH56_013350.
[Dihydrolipoyllysine-residue (2-methylpropanoyl)transferase] S-(2-methylpropanoyl)dihydrolipoyllysine => 2-Methylpropanoyl-CoA + Enzyme N6-(dihydrolipoyl)lysine. 2-Methylpropanoyl-CoA + Enzyme N6-(dihydrolipoyl)lysine <=> CoA + [Dihydrolipoyllysine-residue (2-methylpropanoyl)transferase] S-(2-methylpropanoyl)dihydrolipoyllysine (R02662, EC 2.3.1.168). Catalysed by 2-oxoisovalerate dehydrogenase E2 component (dihydrolipoyl transacylase): AWH56_025960.
2-Methylpropanoyl-CoA => 2-Methylprop-2-enoyl-CoA. 2-Methylpropanoyl-CoA + Acceptor <=> 2-Methylprop-2-enoyl-CoA + Reduced acceptor (R02661, EC 1.3.8.1, 1.3.8.7). Catalysed by butyryl-CoA dehydrogenase: AWH56_006460; acyl-CoA dehydrogenase: AWH56_010090.
(S)-Methylmalonate semialdehyde => Methylmalonate. (S)-Methylmalonate semialdehyde + NAD+ + H2O <=> Methylmalonate + NADH + H+ (R03869, EC 1.2.1.3). Catalysed by aldehyde dehydrogenase (NAD+): AWH56_013160.
Acetoacetate <=> Acetoacetyl-CoA. Succinyl-CoA + Acetoacetate <=> Succinate + Acetoacetyl-CoA (R00410, EC 2.8.3.5). Catalysed by 3-oxoacid CoA-transferase subunit A: AWH56_000720, AWH56_013135; 3-oxoacid CoA-transferase subunit B: AWH56_000715, AWH56_013140.
L-Valine <=> 3-Methyl-2-oxobutanoic acid. L-Valine + 2-Oxoglutarate <=> 3-Methyl-2-oxobutanoic acid + L-Glutamate (R01214, EC 2.6.1.42). Catalysed by branched-chain amino acid aminotransferase: AWH56_023340.
L-Valine <=> 3-Methyl-2-oxobutanoic acid. L-Valine + H2O + NAD+ <=> 3-Methyl-2-oxobutanoic acid + Ammonia + NADH + H+ (R01434, EC 1.4.1.9). Catalysed by leucine dehydrogenase: bcd.
2-Methyl-3-oxopropanoate => Propanoyl-CoA. 2-Methyl-3-oxopropanoate + CoA + NAD+ <=> Propanoyl-CoA + CO2 + NADH + H+ (R00922, EC 1.2.1.27). Catalysed by malonate-semialdehyde dehydrogenase (acetylating) / methylmalonate-semialdehyde dehydrogenase: AWH56_013095.
L-Isoleucine => (S)-3-Methyl-2-oxopentanoic acid. L-Isoleucine + H2O + Oxygen <=> (S)-3-Methyl-2-oxopentanoic acid + Ammonia + Hydrogen peroxide (R02197, EC 1.4.3.2). Catalysed by L-amino-acid oxidase: AWH56_019780.
L-Isoleucine <=> (S)-3-Methyl-2-oxopentanoic acid. L-Isoleucine + 2-Oxoglutarate <=> (S)-3-Methyl-2-oxopentanoic acid + L-Glutamate (R02199, EC 2.6.1.42). Catalysed by branched-chain amino acid aminotransferase: AWH56_023340.
L-3-Aminoisobutanoate <=> (S)-Methylmalonate semialdehyde. L-3-Aminoisobutanoate + 2-Oxoglutarate <=> (S)-Methylmalonate semialdehyde + L-Glutamate (R04188, EC 2.6.1.22). Catalysed by 4-aminobutyrate aminotransferase / (S)-3-amino-2-methylpropionate transaminase / 5-aminovalerate transaminase: gabT (AWH56_019845).

This pathway is Valine, leucine and isoleucine degradation - Anaerobacillus isosaccharinicus.
KEGG pathway aia00280
Class: Metabolism > Amino acid metabolism
